Target: Erich5
Organism: Rattus norvegicus (translated from human by orthology)
Evidence: text mining, prediction, high-throughput screens or automatic expansion of pathway diagrams; not curated as such by hand
Identifier: F1M6T7

Text-mined or predicted regulation:
E2f4 regulates transcription of Erich5 [HTRIdb, PAZAR, DoRothEA confidence D; PMID 17531812]
Transcription factors without a cited paper, each regulates transcription of Erich5: A0A8I5ZMQ8, Foxa1, Gata3, Hnf4a [PAZAR, DoRothEA confidence D]